Proteasome assembly

Organism: Danio rerio
Source: Reactome R-DRE-9907900; GO: proteasome assembly (GO:0043248)

Inferred computationally, by protein orthology, from the curated human pathway; names of forms and residue numbers follow that pathway's proteins.

References, PMID: 37759726, 24286712, 38600324, 33531497, 23495936, 28689658, 37236357, 18186020

Parent pathway: Post-translational protein modification

Steps, following the curated links (steps without a link are placed after those that make their inputs):

1. PSMG1 binds PSMG2
PSMG2 + PSMG1 => PSMG1:PSMG2
Compartment: cytosol
Where:
  PSMG1:PSMG2 = complex of PSMG2, PSMG1
References, PMID: 17189198, 23495936, 16251969
Next: step 2

2. PSMG1:PSMG2 dimer binds the 20S core particle outer ring
PSMG1:PSMG2 + 20S CP outer ring:PSMG3:PSMG4 => PSMG1:PSMG2:20S CP outer ring:PSMG3:PSMG4
Compartment: cytosol
Where:
  20S CP outer ring:PSMG3:PSMG4 = complex of PSMG3:PSMG4, 20S CP outer ring
  PSMG3:PSMG4 = complex of PSMG4, PSMG3
  20S CP outer ring = complex of PSMA1, PSMA3, Homologues of PSMA2, psma6a, PSMA5, PSMA4, Ghost homologue of PSMA7
  Homologues of PSMA2 = any of psma2b, psma2a
  PSMG1:PSMG2:20S CP outer ring:PSMG3:PSMG4 = complex of PSMG1:PSMG2, 20S CP outer ring:PSMG3:PSMG4
References, PMID: 17189198, 38600324, 23495936
Next: step 3

3. POMP binds the 20S core particle outer ring
PSMG1:PSMG2:20S CP outer ring:PSMG3:PSMG4 + POMP => PSMG3:PSMG4 + PSMG1:PSMG2:20S CP outer ring:POMP
Compartment: cytosol
Where:
  PSMG1:PSMG2:20S CP outer ring:POMP = complex of PSMG1:PSMG2, POMP, 20S CP outer ring
References, PMID: 17189198, 38600324, 23495936, 18650933, 16624403
Next: step 7, step 4, step 9

4. Formation of the inner ring of the 20S core particle of the 26S proteasome
PSMB2 + psmb4 + psmb5 + PSMB3 + psmb6 + psmb13a(1-277) + PSMG1:PSMG2:20S CP outer ring:POMP + psmb1 => Half-proteasome
Compartment: cytosol
Where:
  Half-proteasome = complex of PSMG1:PSMG2, Immature 20S CP inner ring, POMP, 20S CP outer ring
  Immature 20S CP inner ring = complex of PSMB2, psmb4, psmb5, PSMB3, psmb6, psmb13a(1-277), psmb1
References, PMID: 17189198, 38600324, 23495936, 18650933, 17948026
Next: step 5

5. Formation of the preholoproteasome
2 Half-proteasome => Preholoproteasome
Compartment: cytosol
Where:
  Preholoproteasome = complex of 2 Half-proteasome
References, PMID: 38600324, 23495936, 18650933
Next: step 6

6. Maturation of the canonical 20S core particle
Preholoproteasome => 20S core particle + 2 PSMB1(1-28) + 2 psmb13a(1-43) + 2 PSMB4(1-45) + 2 PSMB6(1-34) + 2 PSMB5(1-59)
Compartment: cytosol
Enzyme or catalyst: Preholoproteasome, endopeptidase activity (active unit: psmb5, psmb6, psmb13a(1-277))
Where:
  20S core particle = complex of 2 20S CP inner ring, 2 20S CP outer ring
  20S CP inner ring = complex of PSMB2, PSMB1, PSMB3, psmb13a(44-277), PSMB5, PSMB6, PSMB4
References, PMID: 17189198, 10973495, 38600324, 23495936, 9149144, 16251969
Next: step 17, step 19

7. Formation of the inner ring of the 20S immunoproteasome core particle
psmb4 + PSMB3 + psmb6 + psmb10 + psmb13a(1-277) + PSMG1:PSMG2:20S CP outer ring:POMP + psmb8a(1-276) + psmb9a(1-219) => Half-immunoproteasome + PSMG3:PSMG4
Compartment: cytosol
Where:
  Half-immunoproteasome = complex of Immature 20S CP immunoproteasome inner ring, PSMG1:PSMG2, POMP, 20S CP outer ring
  Immature 20S CP immunoproteasome inner ring = complex of psmb4, PSMB3, psmb6, psmb10, psmb13a(1-277), psmb8a(1-276), psmb9a(1-219)
References, PMID: 23495936, 25033340
Next: step 8

8. Fromation of the preholoimmunoproteasome
2 Half-immunoproteasome => Preholoimmunoproteasome
Compartment: cytosol
Where:
  Preholoimmunoproteasome = complex of 2 Half-immunoproteasome
References, PMID: 23495936, 29167449

9. Formation of the inner ring of the 20S thymoproteasome core particle
psmb4 + PSMB3 + psmb6 + psmb10 + psmb13a(1-277) + PSMG1:PSMG2:20S CP outer ring:POMP + psmb9a(1-219) + psmb11b => Half-thymoproteasome + PSMG3:PSMG4
Compartment: cytosol
Where:
  Half-thymoproteasome = complex of PSMG1:PSMG2, Immature 20S CP thymoproteasome inner ring, POMP, 20S CP outer ring
  Immature 20S CP thymoproteasome inner ring = complex of psmb4, PSMB3, psmb6, psmb10, psmb13a(1-277), psmb9a(1-219), psmb11b
References, PMID: 17540904, 23495936, 25033340
Next: step 10

10. Formation of the preholothymoproteasome
2 Half-thymoproteasome => Preholothymoproteasome
Compartment: cytosol
Where:
  Preholothymoproteasome = complex of 2 Half-thymoproteasome
References, PMID: 30914481

11. PSMC3 binds PSMC6
PSMC3 + PSMC6 => PSMC3:PSMC6
Compartment: cytosol
Where:
  PSMC3:PSMC6 = complex of PSMC3, PSMC6
References, PMID: 19490896, 23495936, 28689658
Next: step 12

12. PSMD9 binds PSMC3:PSMC6
PSMC3:PSMC6 + PSMD9 => PSMC3:PSMC6:PSMD9
Compartment: cytosol
Where:
  PSMC3:PSMC6:PSMD9 = complex of PSMC3:PSMC6, PSMD9
References, PMID: 19490896, 23495936
Next: step 13

13. Formation of the 19S regulatory particle base precursor
PSMD5:PSMC2:PSMC1:PSMD2 + ADRM1 + PSMD10:PSMC4:PSMC5:PAAF1 + PSMC3:PSMC6:PSMD9 + PSMD1 => PSMD9 + 19S RP base precursor
Compartment: cytosol
Where:
  PSMD5:PSMC2:PSMC1:PSMD2 = complex of PSMD5, Ghost homologue of PSMD2, PSMC2:PSMC1
  PSMC2:PSMC1 = complex of psmc1a, PSMC2
  PSMD10:PSMC4:PSMC5:PAAF1 = complex of PSMD10, Ghost homologue of PAAF1, PSMC4:PSMC5
  PSMC4:PSMC5 = complex of PSMC5, PSMC4
  19S RP base precursor = complex of PSMC3:PSMC6, PSMD5:PSMC2:PSMC1:PSMD2, ADRM1, PSMD10:PSMC4:PSMC5:PAAF1, PSMD1
References, PMID: 28598414, 26466095, 31064842, 19490896, 16990800, 28442575, 23495936, 20471946, 24910440
Next: step 15

14. Formation of the 19S regulatory particle lid
19S RP lid particle 2 + PSMD8 => 19S RP lid
Compartment: cytosol
Where:
  19S RP lid particle 2 = complex of 19S RP lid particle 3, 19S RP Lid Module 1
  19S RP lid particle 3 = complex of PSMD3, PSMD6, Ghost homologue of SEM1
  19S RP Lid Module 1 = complex of PSMD7:PSMD12:PSMD13:PSMD14, psmd11b
  PSMD7:PSMD12:PSMD13:PSMD14 = complex of PSMD12, PSMD14, PSMD13, PSMD7
  19S RP lid = complex of 19S RP lid particle 2, PSMD8
References, PMID: 23495936, 31159305
Next: step 15

15. Formation of the 19S regulatory particle precursor
19S RP lid + psmd4a + 19S RP base precursor => 19S RP precursor
Compartment: cytosol
Where:
  19S RP precursor = complex of 19S RP lid, psmd4a, 19S RP base precursor
References, PMID: 19490896, 23495936, 19781552

16. Formation of the PA28-alpha-beta regulatory particle
3 PSME2 + 4 PSME1 => PA28-alpha-beta heteroheptamer
Compartment: cytosol
Where:
  PA28-alpha-beta heteroheptamer = complex of 3 PSME2, 4 PSME1
References, PMID: 28867616, 33531497
Next: step 17

17. Formation of the PA28-alpha-beta-20S proteasome
20S core particle + PA28-alpha-beta heteroheptamer => PA28-alpha-beta-20S proteasome
Compartment: cytosol
Where:
  PA28-alpha-beta-20S proteasome = complex of 20S core particle, PA28-alpha-beta heteroheptamer
References, PMID: 28867616, 33531497, 35858375
Leads on, in another pathway, to: Proteasomal cleavage of intracellular substrate (PA28-alpha-beta-20S proteasome catalyst) (in Antigen processing: Ub, ATP-independent proteasomal degradation)

18. Formation of the PA28gamma homoheptamer
7 PSME3 => PA28gamma homoheptamer
Compartment: cytosol
Where:
  PA28gamma homoheptamer = complex of 7 PSME3
References, PMID: 35858375
Next: step 19

19. Formation of the PA28gamma-20S proteasome
20S core particle + PA28gamma homoheptamer => PA28gamma-20S proteasome
Compartment: cytosol
Where:
  PA28gamma-20S proteasome = complex of 20S core particle, PA28gamma homoheptamer
References, PMID: 35858375

20. Formation of the complex of PSMD7, PSMD12, PSMD13, and PSMD14
PSMD12 + PSMD14 + PSMD13 + PSMD7 => PSMD7:PSMD12:PSMD13:PSMD14
Compartment: cytosol
References, PMID: 23495936, 31159305
Next: step 21

21. PSMD11 binds PSMD7:PSMD12:PSMD13:PSMD14
PSMD7:PSMD12:PSMD13:PSMD14 + psmd11b => 19S RP Lid Module 1
Compartment: cytosol
References, PMID: 23495936, 31159305

22. PSMG3 binds PSMG4
PSMG4 + PSMG3 => PSMG3:PSMG4
Compartment: cytosol
References, PMID: 31067643, 23495936, 18278057, 28263418
Next: step 23

23. PSMG3:PSMG4 dimer binds PSMA5
PSMG3:PSMG4 + PSMA5 => PSMA5:PSMG3:PSMG4
Compartment: cytosol
Where:
  PSMA5:PSMG3:PSMG4 = complex of PSMG3:PSMG4, PSMA5
References, PMID: 31067643, 23495936, 24996173

24. PSMC2 binds PSMC1
psmc1a + PSMC2 => PSMC2:PSMC1
Compartment: cytosol
References, PMID: 19490896, 23495936

25. PSMC4 binds PSMC5
PSMC5 + PSMC4 => PSMC4:PSMC5
Compartment: cytosol
References, PMID: 23495936, 19781552

Members (46): A8E7N8, adrm1, pomp, psma1, psma2a, psma2b, psma3, psma4, psma5, psma6a, psmb1, psmb10, psmb11b, psmb13a, psmb2, psmb3, psmb5, psmb6, psmb8a, psmb9a, psmc1a, psmc2, psmc3, psmc4, psmc5, psmc6, psmd1, psmd10, psmd11b, psmd12, psmd13, psmd14, psmd3, psmd4a, psmd5, psmd6, psmd7, psmd8, psmd9, psme1, psme2, psme3, psmg1, psmg2, psmg3, psmg4